Organism: Aquilegia oxysepala
Source: MapMan bin assignment (PLAZA 5.0)

Genes assigned to this bin (1):
- Aqoxy7G04158

MapMan bin: Protein biosynthesis > ribosome biogenesis > small ribosomal subunit (SSU) > SSU proteome > component RPSa
Identifier: 17.1.3.1.1
Parent bin: Protein biosynthesis > ribosome biogenesis > small ribosomal subunit (SSU) > SSU proteome
